Pentose phosphate pathway in Fusicatenibacter saccharivorans ERR1022437
Subsystem of AGORA2 Fusicatenibacter saccharivorans ERR1022437, a genome-scale metabolic model of Fusicatenibacter saccharivorans ERR1022437, version 2.01. It holds 18 reactions and 22 genes.

- ATP + 2-deoxy-D-ribose => 2-deoxy-D-ribose 5-phosphate(2-) + ADP + H+ in the cytosol. Deoxyribokinase (EC 2.7.1.15), encoded by ERR1022437.contigs.RAST.CDS.1084.
- 2-deoxy-D-ribose 5-phosphate(2-) <=> Acetaldehyde + Glyceraldehyde 3-phosphate in the cytosol. 2-Deoxy-D-ribose-5-phosphate acetaldehyde-lyase (EC 4.1.2.4), encoded by ERR1022437.contigs.RAST.CDS.570 or ERR1022437.contigs.RAST.CDS.1188.
- 2-Dehydro-3-deoxy-D-gluconate 6-phosphate <=> Glyceraldehyde 3-phosphate + Pyruvate in the cytosol. 2-dehydro-3-deoxy-D-gluconate-6-phosphate (EC 4.1.2.14), encoded by ERR1022437.contigs.RAST.CDS.3680 and ERR1022437.contigs.RAST.CDS.3680.
- Glyceraldehyde 3-phosphate + Sedoheptulose 7-phosphate <=> D-Erythrose 4-phosphate + D-Fructose 6-phosphate in the cytosol. Transaldolase (EC 2.2.1.2), encoded by ERR1022437.contigs.RAST.CDS.3789.
- Sedoheptulose 1,7-bisphosphate <=> Dihydroxyacetone phosphate + D-Erythrose 4-phosphate in the cytosol. Sedoheptulose 1,7-bisphosphate D-glyceraldehyde-3-phosphate-lyase (EC 4.1.2.13), encoded by ERR1022437.contigs.RAST.CDS.1367.
- D-Erythrose 4-phosphate + D-xylulose 5-phosphate(2-) <=> D-Fructose 6-phosphate + Glyceraldehyde 3-phosphate in the cytosol. Transketolase (EC 2.2.1.1), encoded by (ERR1022437.contigs.RAST.CDS.3791 or ERR1022437.contigs.RAST.CDS.3534) or (ERR1022437.contigs.RAST.CDS.3790 or ERR1022437.contigs.RAST.CDS.3535).
- alpha-D-Ribose 5-phosphate + D-xylulose 5-phosphate(2-) <=> Glyceraldehyde 3-phosphate + Sedoheptulose 7-phosphate in the cytosol. Transketolase (EC 2.2.1.1), encoded by (ERR1022437.contigs.RAST.CDS.3534 or ERR1022437.contigs.RAST.CDS.3791) or (ERR1022437.contigs.RAST.CDS.3790 or ERR1022437.contigs.RAST.CDS.3535).
- ATP + Sedoheptulose 7-phosphate => ADP + H+ + Sedoheptulose 1,7-bisphosphate in the cytosol. ATPSedoheptulose 7-phosphate 1-phosphotransferase (EC 2.7.1.11), encoded by ERR1022437.contigs.RAST.CDS.3783 or ERR1022437.contigs.RAST.CDS.968 or ERR1022437.contigs.RAST.CDS.2859.
- 2-Deoxy-D-ribose 1-phosphate <=> 2-deoxy-D-ribose 5-phosphate(2-) in the cytosol. 2-Deoxy-D-Ribose 1-Phosphate 1, 5-Phosphomutase Ec:5.4.2.7, encoded by ERR1022437.contigs.RAST.CDS.3337.
- 6-phospho-D-glucono-1,5-lactone + H2O => 6-Phospho-D-gluconate + H+ in the cytosol. 6-Phosphogluconolactonase (EC 3.1.1.31), encoded by ERR1022437.contigs.RAST.CDS.1293.
- alpha-D-Ribose 1-phosphate <=> alpha-D-Ribose 5-phosphate in the cytosol. Phosphopentomutase (EC 5.4.2.-, 5.4.2.2, 5.4.2.7), encoded by ERR1022437.contigs.RAST.CDS.3337.
- ATP + alpha-D-Ribose 5-phosphate <=> AMP + H+ + 5-Phospho-alpha-D-ribose 1-diphosphate in the cytosol. Phosphoribosylpyrophosphate Synthetase (EC 2.7.6.1), encoded by ERR1022437.contigs.RAST.CDS.2955 or ERR1022437.contigs.RAST.CDS.3731.
- alpha-D-Ribose 5-phosphate <=> D-ribulose 5-phosphate(2-) in the cytosol. Ribose-5-Phosphate Isomerase (EC 5.3.1.6), encoded by ERR1022437.contigs.RAST.CDS.1642.
- D-ribulose 5-phosphate(2-) <=> D-xylulose 5-phosphate(2-) in the cytosol. Ribulose 5-Phosphate 3-Epimerase (EC 5.1.3.1), encoded by ERR1022437.contigs.RAST.CDS.2203 or ERR1022437.contigs.RAST.CDS.3291.
- ATP + D-ribose => ADP + H+ + alpha-D-Ribose 5-phosphate in the cytosol. Ribokinase (EC 2.7.1.15), encoded by ERR1022437.contigs.RAST.CDS.1084.
- ATP + D-ribulose => ADP + H+ + D-ribulose 5-phosphate(2-) in the cytosol. D-Ribulokinase (EC 2.7.1.47), encoded by ERR1022437.contigs.RAST.CDS.2982.
- ATP + L-Ribulose => ADP + H+ + L-Ribulose 5-phosphate in the cytosol. L-ribulokinase (L-ribulose) (EC 2.7.1.16), encoded by ERR1022437.contigs.RAST.CDS.2982.
- ATP + D-xylulose => ADP + H+ + D-xylulose 5-phosphate(2-) in the cytosol. Xylulokinase (EC 2.7.1.17), encoded by ERR1022437.contigs.RAST.CDS.1278.

Genes: ERR1022437.contigs.RAST.CDS.1084, ERR1022437.contigs.RAST.CDS.570, ERR1022437.contigs.RAST.CDS.1188, ERR1022437.contigs.RAST.CDS.3680, ERR1022437.contigs.RAST.CDS.1367, ERR1022437.contigs.RAST.CDS.3783, ERR1022437.contigs.RAST.CDS.968, ERR1022437.contigs.RAST.CDS.2859, ERR1022437.contigs.RAST.CDS.1293, ERR1022437.contigs.RAST.CDS.3337, ERR1022437.contigs.RAST.CDS.2955, ERR1022437.contigs.RAST.CDS.3731, ERR1022437.contigs.RAST.CDS.2982, ERR1022437.contigs.RAST.CDS.2203, ERR1022437.contigs.RAST.CDS.3291, ERR1022437.contigs.RAST.CDS.1642, ERR1022437.contigs.RAST.CDS.3789, ERR1022437.contigs.RAST.CDS.3534, ERR1022437.contigs.RAST.CDS.3791, ERR1022437.contigs.RAST.CDS.3790, ERR1022437.contigs.RAST.CDS.3535, ERR1022437.contigs.RAST.CDS.1278